A KEGG organism pathway
Organism: Ktedonobacteria bacterium brp13 (Prokaryotes > Bacteria > Chloroflexota > unclassified Ktedonobacteria)
Projected from a reference pathway through KEGG orthologs, so not all of it need apply to this organism.

## Reaction sequence 1
Step 1: 5-Amino-6-(1-D-ribitylamino)uracil => 5-Amino-5-(4-hydroxybenzyl)-6-(D-ribitylimino)-5,6-dihydrouracil. 5-Amino-6-(1-D-ribitylamino)uracil + L-Tyrosine + S-Adenosyl-L-methionine <=> 5-Amino-5-(4-hydroxybenzyl)-6-(D-ribitylimino)-5,6-dihydrouracil + Iminoglycine + L-Methionine + 5'-Deoxyadenosine (R12161, EC 2.5.1.147). Catalysed by FO synthase: fbiC (ccbrp13_11350).
Step 2: 5-Amino-5-(4-hydroxybenzyl)-6-(D-ribitylimino)-5,6-dihydrouracil => 7,8-Didemethyl-8-hydroxy-5-deazariboflavin. 5-Amino-5-(4-hydroxybenzyl)-6-(D-ribitylimino)-5,6-dihydrouracil + S-Adenosyl-L-methionine <=> 7,8-Didemethyl-8-hydroxy-5-deazariboflavin + Ammonia + L-Methionine + 5'-Deoxyadenosine (R12162, EC 4.3.1.32). Catalysed by FO synthase: fbiC.
Step 3: New starting compound: (2S)-2-Phospholactate => (2S)-Lactyl-2-diphospho-5'-guanosine. (2S)-2-Phospholactate + GTP <=> (2S)-Lactyl-2-diphospho-5'-guanosine + Diphosphate (R09397, EC 2.7.7.68). Catalysed by 2-phospho-L-lactate/phosphoenolpyruvate guanylyltransferase: ccbrp13_68180.
Step 4: (2S)-Lactyl-2-diphospho-5'-guanosine + 7,8-Didemethyl-8-hydroxy-5-deazariboflavin => Coenzyme F420-0. 7,8-Didemethyl-8-hydroxy-5-deazariboflavin + (2S)-Lactyl-2-diphospho-5'-guanosine <=> Coenzyme F420-0 + GMP (R09398, EC 2.7.8.28). Catalysed by LPPG:FO 2-phospho-L-lactate transferase: ccbrp13_68190.
Step 5: Coenzyme F420-0 => Coenzyme F420-1. Coenzyme F420-0 + GTP + L-Glutamate <=> Coenzyme F420-1 + GDP + Orthophosphate (R09399, EC 6.3.2.31). Catalysed by coenzyme F420-0:L-glutamate ligase / coenzyme F420-1:gamma-L-glutamate ligase: ccbrp13_68210.
Step 6: Coenzyme F420-1 => Coenzyme F420. Coenzyme F420-1 + GTP + L-Glutamate <=> Coenzyme F420 + GDP + Orthophosphate (R09400, EC 6.3.2.34). Catalysed by coenzyme F420-0:L-glutamate ligase / coenzyme F420-1:gamma-L-glutamate ligase: ccbrp13_68210.

## Reaction sequence 2 (genes listed for only part of it)
Step 1: Glycine => L-Serine. 5,10-Methylenetetrahydrofolate + Glycine + H2O <=> Tetrahydrofolate + L-Serine (R00945, EC 2.1.2.1). Catalysed by glycine hydroxymethyltransferase: glyA (ccbrp13_27190), ccbrp13_58600.
Step 2: L-Serine => Hydroxypyruvate. Reaction R00588. No gene is listed for this step.
Step 3: Hydroxypyruvate => D-Glycerate. D-Glycerate + NAD+ <=> Hydroxypyruvate + NADH + H+ (R01388, EC 1.1.1.29). Catalysed by glycerate dehydrogenase: ccbrp13_24780.
Step 4: D-Glycerate => 2-Phospho-D-glycerate. Reaction R08572. No gene is listed for this step.
Step 5: 2-Phospho-D-glycerate <=> Phosphoenolpyruvate. 2-Phospho-D-glycerate <=> Phosphoenolpyruvate + H2O (R00658, EC 4.2.1.11). Catalysed by enolase 1/2/3: eno (ccbrp13_42250).
Step 6: Phosphoenolpyruvate => Oxaloacetate. Orthophosphate + Oxaloacetate <=> H2O + Phosphoenolpyruvate + CO2 (R00345, EC 4.1.1.31). Catalysed by phosphoenolpyruvate carboxylase: ppc (ccbrp13_54550).
Step 7: Oxaloacetate => (S)-Malate. (S)-Malate + NAD+ <=> Oxaloacetate + NADH + H+ (R00342, EC 1.1.1.37). Catalysed by malate dehydrogenase: mdh (ccbrp13_40710).
Step 8: (S)-Malate => L-Malyl-CoA. Reaction R01256. No gene is listed for this step.
Step 9: L-Malyl-CoA => Glyoxylate. Reaction R00473. No gene is listed for this step.
Step 10: Glyoxylate => Glycine. Reaction R00588. No gene is listed for this step.

## Reaction sequence 3 (genes listed for only part of it)
Step 1: 3-Phospho-D-glycerate => 3-Phosphonooxypyruvate. 3-Phospho-D-glycerate + NAD+ <=> 3-Phosphonooxypyruvate + NADH + H+ (R01513, EC 1.1.1.95). Catalysed by D-3-phosphoglycerate dehydrogenase / 2-oxoglutarate reductase: ccbrp13_02610, ccbrp13_14980, ccbrp13_23890.
Step 2: 3-Phosphonooxypyruvate => O-Phospho-L-serine. Reaction R04173. No gene is listed for this step.
Step 3: O-Phospho-L-serine => L-Serine. O-Phospho-L-serine + H2O <=> L-Serine + Orthophosphate (R00582, EC 3.1.3.3). Catalysed by phosphoserine phosphatase: ccbrp13_22760, ccbrp13_64020.

## Further reactions
  5,10-Methylenetetrahydromethanopterin => 5-Methyl-5,6,7,8-tetrahydromethanopterin. 5,10-Methylenetetrahydromethanopterin + Reduced coenzyme F420 <=> 5-Methyl-5,6,7,8-tetrahydromethanopterin + Coenzyme F420 (R04464, EC 1.5.98.2). Catalysed by 5,10-methylenetetrahydromethanopterin reductase: ccbrp13_67000.
  Acetate <=> Acetyl phosphate. ATP + Acetate <=> ADP + Acetyl phosphate (R00315, EC 2.7.2.1). Catalysed by acetate kinase: ackA (ccbrp13_38540).
  Acetate <=> Acetyl-CoA. ATP + Acetate + CoA <=> AMP + Diphosphate + Acetyl-CoA (R00235, EC 6.2.1.1). Catalysed by acetyl-CoA synthetase: ccbrp13_67700.
  (2R)-O-Phospho-3-sulfolactate => (2R)-3-Sulfolactate. (2R)-O-Phospho-3-sulfolactate + H2O <=> (2R)-3-Sulfolactate + Orthophosphate (R05789, EC 3.1.3.71). Catalysed by 2-phosphosulfolactate phosphatase: comB_1 (ccbrp13_08650), comB_2 (ccbrp13_40240), ccbrp13_41450.
  (2R)-3-Sulfolactate => 3-Sulfopyruvate. (2R)-3-Sulfolactate + NAD+ <=> 3-Sulfopyruvate + NADH + H+ (R07136, EC 1.1.1.37). Catalysed by malate dehydrogenase: mdh.
  Glycerone phosphate <=> D-Fructose 1,6-bisphosphate. D-Fructose 1,6-bisphosphate <=> Glycerone phosphate + D-Glyceraldehyde 3-phosphate (R01068, EC 4.1.2.13). Catalysed by fructose-bisphosphate aldolase, class I: fbaB (ccbrp13_59580).
  D-Fructose 1,6-bisphosphate => D-Fructose 6-phosphate. D-Fructose 1,6-bisphosphate + H2O <=> D-Fructose 6-phosphate + Orthophosphate (R00762, EC 3.1.3.11). Catalysed by fructose-1,6-bisphosphatase II: ccbrp13_26170.
  D-Fructose 6-phosphate => D-Fructose 1,6-bisphosphate. ATP + D-Fructose 6-phosphate <=> ADP + D-Fructose 1,6-bisphosphate (R00756, EC 2.7.1.11). Catalysed by ATP-dependent phosphofructokinase / diphosphate-dependent phosphofructokinase: ccbrp13_06180, pfp (ccbrp13_65260).
  L-Serine => 5,10-Methylenetetrahydromethanopterin. L-Serine + 5,6,7,8-Tetrahydromethanopterin <=> 5,10-Methylenetetrahydromethanopterin + Glycine + H2O (R09099, EC 2.1.2.1). Catalysed by glycine hydroxymethyltransferase: glyA, ccbrp13_58600.
  2-Phospho-D-glycerate <=> 3-Phospho-D-glycerate (R01518, EC 5.4.2.11, 5.4.2.12). Catalysed by 2,3-bisphosphoglycerate-independent phosphoglycerate mutase: gpmI (ccbrp13_52620); 2,3-bisphosphoglycerate-dependent phosphoglycerate mutase: ccbrp13_22820, ccbrp13_38410.
  Phosphoenolpyruvate => Enolpyruvoyl-2-diphospho-5'-guanosine. Phosphoenolpyruvate + GTP <=> Enolpyruvoyl-2-diphospho-5'-guanosine + Diphosphate (R12646, EC 2.7.7.105). Catalysed by 2-phospho-L-lactate/phosphoenolpyruvate guanylyltransferase: ccbrp13_68180.
  Enolpyruvoyl-2-diphospho-5'-guanosine + 7,8-Didemethyl-8-hydroxy-5-deazariboflavin => Dehydro coenzyme F420-0. Enolpyruvoyl-2-diphospho-5'-guanosine + 7,8-Didemethyl-8-hydroxy-5-deazariboflavin <=> GMP + Dehydro coenzyme F420-0 (R12648, EC 2.7.8.28). Catalysed by LPPG:FO 2-phospho-L-lactate transferase: ccbrp13_68190.
  CO2 => Formate. Formate + NADP+ <=> CO2 + NADPH + H+ (R00134, EC 1.17.1.10). Catalysed by formate dehydrogenase (NADP+) beta subunit: ccbrp13_10910.
  Formate => CO2. Formate + NAD+ <=> H+ + CO2 + NADH (R00519, EC 1.17.1.9). Catalysed by formate dehydrogenase major subunit: ccbrp13_10530, ccbrp13_26800, ccbrp13_31970; formate dehydrogenase iron-sulfur subunit: ccbrp13_10540, ccbrp13_26810, ccbrp13_31960.
  Formaldehyde => Formate. Formaldehyde + NAD+ + H2O <=> Formate + NADH + H+ (R00604, EC 1.2.1.46). Catalysed by glutathione-independent formaldehyde dehydrogenase: ccbrp13_01250, fdhA-2 (ccbrp13_23570).
  S-(Hydroxymethyl)glutathione => S-Formylglutathione. S-(Hydroxymethyl)glutathione + NAD+ <=> S-Formylglutathione + NADH + H+ (R06983, EC 1.1.1.284). Catalysed by S-(hydroxymethyl)glutathione dehydrogenase / alcohol dehydrogenase: ccbrp13_57130, ccbrp13_57150.
  5,6,7,8-Tetrahydromethanopterin + Formaldehyde => 5,10-Methylenetetrahydromethanopterin. 5,6,7,8-Tetrahydromethanopterin + Formaldehyde <=> 5,10-Methylenetetrahydromethanopterin + H2O (R08058, EC 4.2.1.147). Catalysed by 5,6,7,8-tetrahydromethanopterin hydro-lyase: ccbrp13_57140.
  (R)-(Homo)2-citrate => cis-(Homo)2-aconitate. (R)-(Homo)2-citrate <=> cis-(Homo)2-aconitate + H2O (R10392, EC 4.2.1.114). Catalysed by methanogen homoaconitase large subunit: ccbrp13_35940.
  cis-(Homo)2-aconitate => (-)-threo-Iso(homo)2-citrate. cis-(Homo)2-aconitate + H2O <=> (-)-threo-Iso(homo)2-citrate (R10393, EC 4.2.1.114). Catalysed by methanogen homoaconitase large subunit: ccbrp13_35940.
  (R)-(Homo)3-citrate => cis-(Homo)3-aconitate. (R)-(Homo)3-citrate <=> cis-(Homo)3-aconitate + H2O (R10395, EC 4.2.1.114). Catalysed by methanogen homoaconitase large subunit: ccbrp13_35940.
  cis-(Homo)3-aconitate => (-)-threo-Iso(homo)3-citrate. cis-(Homo)3-aconitate + H2O <=> (-)-threo-Iso(homo)3-citrate (R10396, EC 4.2.1.114). Catalysed by methanogen homoaconitase large subunit: ccbrp13_35940.

## Compounds on the reference map, across all species
CO2; Pyruvate; Acetyl-CoA; Acetate; Oxaloacetate; Glycine; Glyoxylate; Formate; L-Serine; Formaldehyde; Phosphoenolpyruvate; L-Tyrosine; D-Fructose 6-phosphate; Tetrahydrofolate; Glycerone phosphate; D-Glyceraldehyde 3-phosphate; Methanol; 5,10-Methylenetetrahydrofolate; (S)-Malate; Hydroxypyruvate; Glycerone; 3-Phospho-D-glycerate; D-Ribulose 5-phosphate; Methylamine; Acetyl phosphate; D-Xylulose 5-phosphate; CO; D-Glycerate; 2-Oxoadipate; D-Fructose 1,6-bisphosphate; Tyramine; Dimethylamine; Trimethylamine; Sulfoacetaldehyde; 2-Phospho-D-glycerate; Methanofuran; Coenzyme F420; Formylmethanofuran; O-Phospho-L-serine; S-Formylglutathione; N-Methyl-L-glutamate; Reduced coenzyme F420; Trimethylamine N-oxide; 5,6,7,8-Tetrahydromethanopterin; 5-Formyl-5,6,7,8-tetrahydromethanopterin; Methane; 3-Phosphonooxypyruvate; Coenzyme M; 2-(Methylthio)ethanesulfonate; 5,10-Methenyltetrahydromethanopterin; L-Malyl-CoA; 5,10-Methylenetetrahydromethanopterin; 5-Methyl-5,6,7,8-tetrahydromethanopterin; Coenzyme B; 5-Amino-6-(1-D-ribitylamino)uracil; Coenzyme M 7-mercaptoheptanoylthreonine-phosphate heterodisulfide; 3-Sulfopyruvate; D-arabino-Hex-3-ulose 6-phosphate; (2R)-O-Phospho-3-sulfolactate; (2R)-3-Sulfolactate; S-(Hydroxymethyl)glutathione; (R)-(Homo)2-citrate; 2-Oxopimelate; 2-Oxosuberate; 7-Oxoheptanoic acid; 7-Mercaptoheptanoic acid; 7-Mercaptoheptanoylthreonine; (-)-threo-Iso(homo)2-citrate; (R)-(Homo)3-citrate; (-)-threo-Iso(homo)3-citrate; 5-Methyl-H4SPT; Tetrahydrosarcinapterin; Coenzyme F420-3; Coenzyme F420-1; Coenzyme F420-0; 7,8-Didemethyl-8-hydroxy-5-deazariboflavin; (2S)-Lactyl-2-diphospho-5'-guanosine; (2S)-2-Phospholactate; cis-(Homo)2-aconitate; cis-(Homo)3-aconitate; gamma-Glutamyltyramine; (5-Formylfuran-3-yl)methyl phosphate; [5-(Aminomethyl)furan-3-yl]methyl phosphate; [5-(Aminomethyl)furan-3-yl]methyl diphosphate; (4-{4-[2-(gamma-L-Glutamylamino)ethyl]phenoxymethyl}furan-2-yl)methanamine; 5-Amino-5-(4-hydroxybenzyl)-6-(D-ribitylimino)-5,6-dihydrouracil; Dehydro coenzyme F420-0; Enolpyruvoyl-2-diphospho-5'-guanosine

The pathway described above: Methane metabolism - Ktedonobacteria bacterium brp13
KEGG pathway kbb00680
Class: Metabolism > Energy metabolism

Methane is metabolized principally by methanotrophs and methanogens in the global carbon cycle. Methanotrophs consume methane as the only source of carbon, while methanogens produce methane as a metabolic byproduct. Methylotrophs, which are microorganisms that can obtain energy for growth by oxidizing one-carbon compounds, such as methanol and methane, are situated between methanotrophs and methanogens. Methanogens can obtain energy for growth by converting a limited number of substrates to methane under anaerobic conditions. Three types of methanogenic pathways are known: CO2 to methane, methanol to methane, and acetate to methane. Methanogens use 2-mercaptoethanesulfonate (CoM; coenzyme M) as the terminal methyl carrier in methanogenesis and have four enzymes for CoM biosynthesis. Coenzyme B-Coenzyme M heterodisulfide reductase (Hdr), requiring for the final reaction steps of methanogenic pathway, is divided into two types: cytoplasmic HdrABC in most methanogens and membrane-bound HdrED in Methanosarcina species. In methanotrophs and methyltrophs methane is oxidized to form formaldehyde, which is at the diverging point for further oxidation to CO2 for energy source and assimilation for biosynthesis. There are three pathways that convert formaldehyde to C2 or C3 compounds: serine pathway, ribulose monophosphate pathway, and xylulose monophosphate pathway. The first two pathways are found in prokaryotes and the third is found in yeast. As a special case of methylotrophs, various amines can be used as carbon sources in trimethylamine metabolism.

## Related pathways
  Glycolysis / Gluconeogenesis; Pentose phosphate pathway; Glycine, serine and threonine metabolism; Lysine biosynthesis; Glyoxylate and dicarboxylate metabolism; Other carbon fixation pathways; Riboflavin metabolism; Folate biosynthesis; Nitrogen metabolism; Sulfur metabolism
